Ergothioneine biosynthesis in Pseudofrankia asymbiotica

Class: Amino-acid biosynthesis. Proteins placed by automatic annotation (unreviewed entries).

Member: glutamate--cysteine ligase (EC 6.3.2.2). Genes: egtA (BL253_23745, A0A1V2I6L8)
  L-cysteine + L-glutamate + ATP = gamma-L-glutamyl-L-cysteine + ADP + phosphate + H(+) [RHEA:13285]
Member: gamma-glutamyl hercynylcysteine S-oxide synthase (EC 1.14.99.50). Genes: egtB (BL253_23740, A0A1V2I5X1)
  gamma-L-glutamyl-L-cysteine + hercynine + O2 = gamma-L-glutamyl-hercynylcysteine S-oxide + H2O [RHEA:42672]
Member: gamma-glutamyl hercynylcysteine S-oxide hydrolase (EC 3.5.1.118). Genes: egtC (BL253_23735, A0A1V2I5X3)
  gamma-L-glutamyl-hercynylcysteine S-oxide + H2O = S-(hercyn-2-yl)-L-cysteine S-oxide + L-glutamate [RHEA:42684]
